Mycolic acid biosynthesis - Roseobacter ponti
KEGG pathway rpon00074
Organism: Roseobacter ponti (Prokaryotes > Bacteria > Alphaproteobacteria > Roseobacter)
Genes are placed on KEGG's reference pathway by orthology. The organism may not use every step.
Class: Metabolism > Lipid metabolism

Mycolic acids are alpha-alkyl, beta-hydroxy long-chain fatty acids, which are essential components of the cell walls of mycobacteria and related bacteria such as Nocardia and Rhodococcus. The structures of mycolic acids are composed of a meromycolic chain and an alpha-branch. Functional groups and carbon chain lengths vary depending on the genus, species and strain levels of bacteria. Corynebacteria also synthesize mycolic acids, called corynomycolic acids, which are shorter and less modified than mycobacterial mycolic acids. In mycobacteria, the biosynthetic pathway starts with de novo synthesis and elongation of fatty acids by FAS I and FAS II, respectively. FAS II products undergo further elongation, desaturation and modification to produce meromycolic acids, while carboxylation of very-long-chain acyl-CoA further elongated by FAS I yields carboxyacyl-CoA (alpha-branch). Mycolic beta-ketoester formed by condensation of the activated meromycolic chain and the carboxylated acyl chain, upon reduction, leads to the mature mycolate, TMM (trehalose monomycolate). Mycolyltransferase (Ag85) then catalyzes the transfer of a mycolate from TMM to the cell wall arabinogalactan and to other TMMs to form mAGP and TDM (trehalose dimycolate), respectively.

[Reactions]
* Malonyl-CoA + Acyl-carrier protein => Malonyl-[acyl-carrier protein]. Malonyl-CoA + Acyl-carrier protein <=> CoA + Malonyl-[acyl-carrier protein] (R01626, EC 2.3.1.39). Catalysed by [acyl-carrier-protein] S-malonyltransferase: fabD (G3256_10260).
* Apo-[acyl-carrier protein] => Acyl-carrier protein. CoA + Apo-[acyl-carrier protein] <=> Adenosine 3',5'-bisphosphate + Acyl-carrier protein (R01625, EC 2.7.8.7). Catalysed by holo-[acyl-carrier protein] synthase: G3256_02625.

[Compounds on the reference map, across all species]
Acetyl-CoA; D-Glucose; Malonyl-CoA; Acyl-carrier protein; alpha,alpha-Trehalose; Malonyl-[acyl-carrier protein]; Long-chain acyl-CoA; Apo-[acyl-carrier protein]; Long-chain acyl-[acyl-carrier protein]; Very-long-chain acyl-CoA; Glucose monomycolate; Very-long-chain alpha-carboxyacyl-CoA; Long-chain 3-oxoacyl-[acyl-carrier protein]; Long-chain (3R)-3-hydroxyacyl-[acyl-carrier protein]; Long-chain trans-2-enoyl-[acyl-carrier protein]; Very-long-chain acyl-[acyl-carrier protein]; Very-long-chain 3-oxoacyl-[acyl-carrier protein]; Very-long-chain (3R)-3-hydroxyacyl-[acyl-carrier protein]; Very-long-chain trans-2-enoyl-[acyl-carrier protein]; Ultra-long-chain mono-unsaturated acyl-[acyl-carrier protein]; Ultra-long-chain mono-unsaturated 3-oxo-fatty acyl-[acyl-carrier protein]; Ultra-long-chain mono-unsaturated (3R)-3-hydroxyacyl-[acyl-carrier protein]; Ultra-long-chain mono-unsaturated trans-2-enoyl-[acyl-carrier protein]; Ultra-long-chain di-unsaturated acyl-[acyl-carrier protein]; Ultra-long-chain di-unsaturated 3-oxo-fatty acyl-[acyl-carrier protein]; Ultra-long-chain di-unsaturated (3R)-3-hydroxyacyl-[acyl-carrier protein]; Ultra-long-chain di-unsaturated trans-2-enoyl-[acyl-carrier protein]; Meromycolic acid; Meromycoloyl-[acp Pks13]; Trehalose mycolic-beta-ketoester; Trehalose monomycolate; Trehalose dimycolate; Mycolic acid; mAGP

[Related pathways]
* Fatty acid biosynthesis; Starch and sucrose metabolism
